L-phenylalanine biosynthesis in Pseudomonas spelaei

Class: Amino-acid biosynthesis. Proteins placed by automatic annotation (unreviewed entries).

Sub-pathway: phenylpyruvate from prephenate
Step 1 of 1: prephenate dehydratase (EC 4.2.1.51); chorismate mutase (EC 5.4.99.5). Genes: pheA (GNF76_16995, A0A6I3WD16)
  prephenate + H(+) = 3-phenylpyruvate + CO2 + H2O [RHEA:21648]
  chorismate = prephenate [RHEA:13897]
